MapMan bin: cell wall > precursor synthesis > KDO pathway
Species: Eucalyptus grandis
Database: MapMan bin assignment (MapMan 3, Phytozome 201)
Identifier: 10.1.12
Parent bin: cell wall > precursor synthesis
Child terms with annotated genes: cell wall > precursor synthesis > KDO pathway > KDO-8-Phosphate Synthase (1); cell wall > precursor synthesis > KDO pathway > CMP-KDO Synthetase (2)

cell wall > precursor synthesis > KDO pathway > KDO-8-Phosphate Synthase (1):
LOC104425179

cell wall > precursor synthesis > KDO pathway > CMP-KDO Synthetase (2):
LOC104448434, LOC104451508
